One subsystem of EMBL GEMs Mycobacterium iranicum DSM 45541, a genome-scale metabolic model of Mycobacterium iranicum DSM 45541: 4 reactions and 3 genes.
The model file names no subsystems; reactions are grouped by the subsystem or pathway that their identifiers have in BiGG, VMH, KEGG or MetaCyc, so a group may be only a fragment of its pathway.

1. Glycerate kinase, EC 2.7.1.31
   ATP + (R)-Glycerate => 3-Phospho-D-glycerate + ADP + H+  (cytosol)
   Genes: ACZ02S_RS17980 [WP_085174152_1]

2. Glycolate dehydrogenase (NAD), EC 1.1.1.79
   Glyoxylate + H+ + NADH => Glycolate + NAD+  (cytosol)
   Genes: ACZ02S_RS25495 [WP_024448663_1] or ACZ02S_RS22120 [WP_085172345_1]

3. Glycolate dehydrogenase (NADP), EC 1.1.1.79
   Glyoxylate + H+ + NADPH => Glycolate + NADP+  (cytosol)
   Genes: ACZ02S_RS22120 [WP_085172345_1]

4. OXACOAL, EC 6.2.1.8
   ATP + CoA + Oxalate => AMP + Oxalyl-CoA + Diphosphate  (cytosol)

Subsystem: Glyoxylate Metabolism